Bacillus subtilis subsp. subtilis SRCM100761
============================================

Carbohydrate-active enzymes of this genome, by CAZy family (locus or protein name [GenBank protein]).
Taxonomy ID: 135461
Lineage: cellular organisms; Bacteria; Bacillati; Bacillota; Bacilli; Caryophanales; Bacillaceae; Bacillus; Bacillus subtilis group; Bacillus subtilis
Glycoside Hydrolases (GH) in 53 proteins; GlycosylTransferases (GT) in 43 proteins; Polysaccharide Lyases (PL) in 7 proteins; Carbohydrate Esterases (CE) in 11 proteins; Carbohydrate-Binding Modules (CBM) in 24 proteins

GH1 (4): S100761_04098 [ASB59398.1]; S100761_04018 [ASB59318.1]; S100761_00387 (BglA) [ASB55751.1]; S100761_00663 [ASB56020.1]
GH3 (1): S100761_00209 [ASB55578.1]
GH4 (4): S100761_03938 (CelF) [ASB59238.1]; S100761_00904 (GlvA) [ASB56254.1]; S100761_00806 (MelA) [ASB56156.1]; S100761_03045 [ASB58371.1]
GH5+CBM3 (1): S100761_02016 [ASB57345.1]
GH11 (1): S100761_02094 (XynA) [ASB57422.1]
GH13 (4): S100761_00326 [ASB55690.1]; S100761_03512 [ASB58812.1]; S100761_03170 (MalZ) [ASB58471.1]; S100761_00865 (TreC) [ASB56215.1]
GH13+CBM26 (1): S100761_00346 (AmyA) [ASB55710.1]
GH16 (1): S100761_03987 (ExoK) [ASB59287.1]
GH18 (2): S100761_03457 [ASB58758.1]; S100761_01564 (fragment) [ASB56893.1]
GH23 (4): S100761_00566 (MepH) [ASB55923.1]; S100761_01287 [ASB56617.1]; S100761_02144 [ASB57472.1]; S100761_01033 [ASB56363.1]
GH26 (1): S100761_00667 (GmuG) [ASB56024.1]
GH30 (1): S100761_02018 (XynC) [ASB57347.1]
GH32 (2): S100761_03880 (SacA) [ASB59180.1]; S100761_03503 (LevB) [ASB58804.1]
GH32+CBM66 (1): S100761_02721 [ASB58048.1]
GH42 (2): S100761_03471 (BgaB) [ASB58772.1]; S100761_00801 (LacZ) [ASB56151.1]
GH43 (3): S100761_04026 [ASB59326.1]; S100761_02906 [ASB58232.1]; S100761_02020 (fragment) [ASB57349.1]
GH43+CBM6 (1): S100761_02019 (XynD) (fragment) [ASB57348.1]
GH43+CBM91 (1): S100761_01953 (XynB) [ASB57282.1]
GH46 (1): S100761_02706 [ASB58033.1]
GH51 (2): S100761_02875 (AbfA) [ASB58201.1]; S100761_02897 [ASB58223.1]
GH53 (1): S100761_03470 [ASB58771.1]
GH65 (1): S100761_03513 (MapA) [ASB58813.1]
GH68 (1): S100761_03502 (SacB) [ASB58803.1]
GH73 (2): S100761_03647 [ASB58947.1]; S100761_03151 [ASB58453.1]
GH105 (2): S100761_03028 [ASB58354.1]; S100761_00793 (YteR) [ASB56143.1]
GH126 (1): S100761_00478 [ASB55842.1]
GH171 (1): S100761_00208 (NagZ) [ASB55577.1]
GT1 (3): S100761_00651 [ASB56008.1]; S100761_01388 [ASB56717.1]; S100761_02175 [ASB57503.1]
GT2 (12): S100761_03622 (TuaG) [ASB58922.1]; S100761_03485 (WapR) [ASB58786.1]; S100761_03490 (EpsE) [ASB58791.1]; S100761_03870 (PglI) [ASB59170.1]; S100761_00822 (TagF) [ASB56172.1]; S100761_03487 (EpsH) [ASB58788.1]; S100761_00481 (MgdA) [ASB55845.1]; S100761_00942 (Dpm1) [ASB56292.1]; S100761_01514 [ASB56843.1]; S100761_02217 [ASB57545.1]; S100761_01461 [ASB56790.1]; S100761_03877 (WbbL) [ASB59177.1]
GT4 (10): S100761_01335 (TagE) [ASB56664.1]; S100761_03489 (EpsF) [ASB58790.1]; S100761_02560 [ASB57887.1]; S100761_03627 (TuaC) [ASB58927.1]; S100761_03103 [ASB58429.1]; S100761_03621 (TuaH) [ASB58921.1]; S100761_03642 [ASB58942.1]; S100761_02301 [ASB57629.1]; S100761_03106 [ASB58432.1]; S100761_03491 (EpsD) [ASB58792.1]
GT5 (1): S100761_03110 (GlgA) [ASB58436.1]
GT8 (1): S100761_03922 (WaaJ) [ASB59222.1]
GT26 (1): S100761_03645 (TagA) [ASB58945.1]
GT28 (3): S100761_01713 (MurG) [ASB57042.1]; S100761_02246 [ASB57574.1]; S100761_01510 (UgtP) [ASB56839.1]
GT35 (1): S100761_03109 (GlgP) [ASB58435.1]
GT51 (4): S100761_03829 [ASB59129.1]; S100761_02287 (MrcA) [ASB57615.1]; S100761_01134 [ASB56464.1]; S100761_03193 [ASB58494.1]
GT119 (3): S100761_03888 [ASB59188.1]; S100761_01712 [ASB57041.1]; S100761_01675 [ASB57004.1]
GT122 (1): S100761_03488 [ASB58789.1]
GTnc (3): S100761_00821 [ASB56171.1]; S100761_00823 [ASB56173.1]; S100761_03864 [ASB59164.1]
PL1 (2): S100761_02073 [ASB57401.1]; S100761_00844 [ASB56194.1]
PL3 (1): S100761_03552 (PelC) [ASB58852.1]
PL9 (1): S100761_03722 [ASB59022.1]
PL11 (2): S100761_00799 [ASB56149.1]; S100761_00798 (YesW) [ASB56148.1]
PL26 (1): S100761_00802 [ASB56152.1]
CE4 (5): S100761_00882 [ASB56232.1]; S100761_01091 (DeaA) [ASB56421.1]; S100761_01864 [ASB57193.1]; S100761_01376 [ASB56705.1]; S100761_00184 (PdaA) [ASB55568.1]
CE7 (1): S100761_00360 [ASB55724.1]
CE9 (1): S100761_03558 [ASB58858.1]
CE12 (3): S100761_00795 [ASB56145.1]; S100761_03992 [ASB59292.1]; S100761_00800 (RgaE) [ASB56150.1]
CE14 (1): S100761_02302 [ASB57630.1]
CBM34+GH13 (1): S100761_03518 [ASB58818.1]
CBM48+GH13 (1): S100761_03113 (GlgB) [ASB58439.1]
CBM50 (7): S100761_01593 [ASB56922.1]; S100761_02357 [ASB57685.1]; S100761_01413 [ASB56742.1]; S100761_02835 [ASB58162.1]; S100761_01440 [ASB56769.1]; S100761_02807 [ASB58134.1]; S100761_01453 [ASB56782.1]
CBM50+CBM50 (1): S100761_02153 [ASB57481.1]
CBM50+CBM50+CBM50 (1): S100761_01068 [ASB56398.1]
CBM50+CBM50+CBM50+CBM50 (1): S100761_02174 [ASB57502.1]
CBM50+CBM50+CBM50+CBM50+CBM50 (1): S100761_01063 (LytF) [ASB56393.1]
CBM50+CBM50+CBM50+CBM50+CBM50+CBM50+GH19 (1): S100761_00262 (LytE) [ASB55626.1]
CBM50+CBM50+GH18 (2): S100761_00022 [ASB55428.1]; S100761_00650 [ASB56007.1]
CBM63 (1): S100761_02070 [ASB57398.1]
CBM68+CBM48+GH13 (1): S100761_03010 [ASB58336.1]